Pathway: Vitamin digestion and absorption - Epinephelus fuscoguttatus (brown-marbled grouper)
KEGG pathway efo04977
Organism: Epinephelus fuscoguttatus (brown-marbled grouper) (Eukaryotes > Animals > Fishes > other Teleostei)
Genes are placed on KEGG's reference pathway by orthology. The organism may not use every step.
Class: Organismal Systems > Digestive system

Vitamins are a diverse and chemically unrelated group of organic substances that share a common feature of being essential for normal health and well-being. They catalyze numerous biochemical reactions. Because humans and other mammals cannot synthesize these compounds (except for some synthesis of niacin), they must obtain them from exogenous sources via intestinal absorption. Vitamins are classified based on their solubility in water or fat. Most of the water-soluble vitamins are transported across the small intestinal membrane by carrier-mediated mechanisms, but vitamin B12, cobalamin, is transported by a receptor-mediated mechanism. Intestinal absorption of fat-soluble vitamins requires all of the processes needed for fat absorption. After digestion, these vitamins and the products of pancreatic hydrolysis of triglycerides (TG) are emulsified by bile salts to form mixed micelles which are taken up by intestinal enterocytes and incorporated into chylomicrons (CM). CM are then secreted into the lymphatic system, and finally moves into the plasma.

Interactions and regulation (reference wiring, genes placed by orthology):
cubn binds amn.
Cyanocobalamin/Methylcobalamin/Cobamide coenzyme binds cubn.
Cyanocobalamin/Methylcobalamin/Cobamide coenzyme binds mmachc.
tcn2 binds Cyanocobalamin/Methylcobalamin/Cobamide coenzyme.
Retinol binds 125888270 [RBP2].

Genes:
125883429: phosphatidylcholine-retinol O-acyltransferase [K00678; EC 2.3.1.135]
125884286: phosphatidylcholine-retinol O-acyltransferase [K00678; EC 2.3.1.135]
lrata (125886067): phosphatidylcholine-retinol O-acyltransferase [K00678; EC 2.3.1.135]
si:dkey-30k22.5 (125886068): phosphatidylcholine-retinol O-acyltransferase [K00678; EC 2.3.1.135]
abcc1 (125885350): ATP-binding cassette, subfamily C (CFTR/MRP), member 1 [K05665; EC 7.6.2.3]
abcc6a (125885849): ATP-binding cassette, subfamily C (CFTR/MRP), member 1 [K05665; EC 7.6.2.3]
125892951: ATP-binding cassette, subfamily C (CFTR/MRP), member 1 [K05665; EC 7.6.2.3]
abcd4 (125896702): ATP-binding cassette, subfamily D (ALD), member 4 [K05678; EC 7.6.2.8]
125892910: apolipoprotein A-I-like [K08760]
scarb1 (125905631): scavenger receptor class B, member 1 [K13885]
slc5a6a (125896952): solute carrier family 5 (sodium-dependent multivitamin transporter), member 6 [K14386]
slc5a6b (125900586): solute carrier family 5 (sodium-dependent multivitamin transporter), member 6 [K14386]
apoba (125900924): apolipoprotein B [K14462]
slc19a1 (125884729): solute carrier family 19 (folate transporter), member 1 [K14609]
slc19a2 (125885045): solute carrier family 19 (thiamine transporter), member 2/3 [K14610]
slc19a3a (125888545): solute carrier family 19 (thiamine transporter), member 2/3 [K14610]
slc19a3b (125888554): solute carrier family 19 (thiamine transporter), member 2/3 [K14610]
125896172: solute carrier family 19 (thiamine transporter), member 2/3 [K14610]
si:dkey-106n21.1 (125886740): solute carrier family 23 (nucleobase transporter), member 1 [K14611]
slc23a4 (125887070): solute carrier family 23 (nucleobase transporter), member 1 [K14611]
slc23a1 (125897871): solute carrier family 23 (nucleobase transporter), member 1 [K14611]
slc46a1 (125889504): MFS transporter, PCFT/HCP family, solute carrier family 46 (folate transporter), member 1 [K14613]
cubn (125881949): cubilin [K14616]
lmbrd1 (125903854): LMBR1 domain-containing protein 1 [K14617]
mmachc (125895958): cyanocobalamin reductase (cyanide-eliminating) / alkylcobalamin dealkylase [K14618; EC 1.16.1.6, 2.5.1.151]
tcn2 (125890019): transcobalamin-2 [K14619]
slc52a3-1 (125892207): riboflavin transporter 2 [K14620]
125893445: riboflavin transporter 2 [K14620]
slc52a3-2a (125904713): riboflavin transporter 2 [K14620]
125897513: phospholipase B1, membrane-associated-like [K14621; EC 3.1.1.4, 3.1.1.5]
125897553: phospholipase B1, membrane-associated-like [K14621; EC 3.1.1.4, 3.1.1.5]
plb1 (125900561): phospholipase B1, membrane-associated [K14621; EC 3.1.1.4, 3.1.1.5]
si:dkey-177p2.18 (125901056): phospholipase B1, membrane-associated [K14621; EC 3.1.1.4, 3.1.1.5]
125888270: retinol binding protein 2 [K14622]
amn (125879499): protein amnionless [K18259]
